Pentose and glucuronate interconversions in Anaerostipes caccae ERR2221104
Subsystem of AGORA2 Anaerostipes caccae ERR2221104, a genome-scale metabolic model of Anaerostipes caccae ERR2221104, version 2.01. It holds 4 reactions and 7 genes.

- L-arabinitol + Nicotinamide adenine dinucleotide phosphate <-> L-arabinose + proton + Nicotinamide adenine dinucleotide phosphate - reduced in the cytosol. L-arabinitol:NADP oxidoreductase (EC 1.1.1.21), encoded by ERR2221104.contigs.RAST.CDS.2658 or ERR2221104.contigs.RAST.CDS.1124 or ERR2221104.contigs.RAST.CDS.2112.
- 2-Dehydro-3-deoxy-D-gluconate + ATP -> 2-Dehydro-3-deoxy-D-gluconate 6-phosphate + ADP + proton in the cytosol. 2-dehydro-3-deoxygluconokinase (EC 2.7.1.178, 2.7.1.45), encoded by ERR2221104.contigs.RAST.CDS.3403.
- L-Ribulose 5-phosphate <-> D-xylulose 5-phosphate(2-) in the cytosol. L-ribulose-phosphate 4-epimerase (EC 5.1.3.4), encoded by ERR2221104.contigs.RAST.CDS.1695 or ERR2221104.contigs.RAST.CDS.3435 or ERR2221104.contigs.RAST.CDS.411.
- aldehydo-D-xylose <-> D-xylulose in the cytosol. xylose isomerase (EC 5.3.1.5), no gene assigned.

Genes: ERR2221104.contigs.RAST.CDS.2658, ERR2221104.contigs.RAST.CDS.1124, ERR2221104.contigs.RAST.CDS.2112, ERR2221104.contigs.RAST.CDS.3403, ERR2221104.contigs.RAST.CDS.1695, ERR2221104.contigs.RAST.CDS.3435, ERR2221104.contigs.RAST.CDS.411